Complex: Predicted complex CAMSAP2-CENPE-KIFC3-KIZ and others
Organism: Homo sapiens
Complex Portal accession: CPX-24945

Components:
SYCE3 (Synaptonemal complex central element protein 3, UniProt A1L190)
PEX11B (Peroxisomal membrane protein 11B, UniProt O96011)
CENPE (Centromere-associated protein E, UniProt Q02224)
CAMSAP2 (Calmodulin-regulated spectrin-associated protein 2, UniProt Q08AD1)
PKN1 (Serine/threonine-protein kinase N1, UniProt Q16512)
KIZ (Centrosomal protein kizuna, UniProt Q2M2Z5)
SASS6 (Spindle assembly abnormal protein 6 homolog, UniProt Q6UVJ0)
MAP3K15 (Mitogen-activated protein kinase kinase kinase 15, UniProt Q6ZN16)
SCLT1 (Sodium channel and clathrin linker 1, UniProt Q96NL6)
KIFC3 (Kinesin-like protein KIFC3, UniProt Q9BVG8)

hu.MAP: huMAP3_11046.1
Evidence: machine learning method evidence used in automatic assertion (ECO:0008004)